Pathway: Glutathione metabolism - Serratia plymuthica AS9
KEGG pathway srr00480
Organism: Serratia plymuthica AS9 (Prokaryotes > Bacteria > Enterobacteria > Serratia)
Genes are placed on KEGG's reference pathway by orthology. The organism may not use every step.
Class: Metabolism > Metabolism of other amino acids

[Glutathione biosynthesis, glutamate => glutathione (module M00118, complete in this genome)]
Step 1: L-Glutamate => gamma-L-Glutamyl-L-cysteine. ATP + L-Glutamate + L-Cysteine <=> ADP + Orthophosphate + gamma-L-Glutamyl-L-cysteine (R00894, EC 6.3.2.2). Catalysed by glutamate---cysteine ligase: SerAS9_0771; glutamate---cysteine ligase / carboxylate-amine ligase: SerAS9_3111.
Step 2: gamma-L-Glutamyl-L-cysteine => Glutathione. ATP + gamma-L-Glutamyl-L-cysteine + Glycine <=> ADP + Orthophosphate + Glutathione (R00497, EC 6.3.2.3). Catalysed by glutathione synthase: SerAS9_4229.

[Further reactions]
5-Oxoproline => L-Glutamate. ATP + 5-Oxoproline + 2 H2O <=> ADP + Orthophosphate + L-Glutamate (R00251, EC 3.5.2.9). Catalysed by 5-oxoprolinase (ATP-hydrolysing) subunit A: SerAS9_1230; 5-oxoprolinase (ATP-hydrolysing) subunit B: SerAS9_1228; 5-oxoprolinase (ATP-hydrolysing) subunit C: SerAS9_1229.
NADPH + Glutathione disulfide => NADP+ + Glutathione. 2 Glutathione + NADP+ <=> Glutathione disulfide + NADPH + H+ (R00115, EC 1.8.1.7). Catalysed by glutathione reductase (NADPH): SerAS9_4805.
Glutathione => Glutathione disulfide. Hydrogen peroxide + 2 Glutathione <=> Glutathione disulfide + 2 H2O (R00274, EC 1.11.1.9). Catalysed by glutathione peroxidase: SerAS9_2113, SerAS9_2094.
Glutathione => Cys-Gly + L-Glutamate. Glutathione + H2O <=> Cys-Gly + L-Glutamate (R00494, EC 3.4.19.13). Catalysed by gamma-glutamyltranspeptidase / glutathione hydrolase: SerAS9_0975.
Cys-Gly => Glycine + L-Cysteine. Cys-Gly + H2O <=> L-Cysteine + Glycine (R00899, EC 3.4.11.1, 3.4.11.2, 3.4.11.23, 3.4.13.-). Catalysed by leucyl aminopeptidase: SerAS9_0496; aminopeptidase N: SerAS9_1706; dipeptidase D: SerAS9_0888; PepB aminopeptidase: SerAS9_3824.
Glutathione + L-Amino acid => (5-L-Glutamyl)-L-amino acid + Cys-Gly. Glutathione + L-Amino acid <=> Cys-Gly + (5-L-Glutamyl)-L-amino acid (R01262, EC 2.3.2.2). Catalysed by gamma-glutamyltranspeptidase / glutathione hydrolase: SerAS9_0975.
RX + Glutathione => R-S-Glutathione. RX + Glutathione <=> Halide + R-S-Glutathione (R03522, EC 2.5.1.18). Catalysed by glutathione S-transferase: SerAS9_1417, SerAS9_4296, SerAS9_2162, SerAS9_3165, SerAS9_1659, SerAS9_4538, SerAS9_4411, SerAS9_1595.
R-S-Glutathione => R-S-Cysteinylglycine + L-Glutamate. R-S-Glutathione + H2O <=> R-S-Cysteinylglycine + L-Glutamate (R03916, EC 2.3.2.2). Catalysed by gamma-glutamyltranspeptidase / glutathione hydrolase: SerAS9_0975.
R-S-Cysteinylglycine => S-Substituted L-cysteine + Glycine. R-S-Cysteinylglycine + H2O <=> S-Substituted L-cysteine + Glycine (R04951, EC 3.4.11.1, 3.4.11.2, 3.4.11.23, 3.4.13.-). Catalysed by leucyl aminopeptidase: SerAS9_0496; aminopeptidase N: SerAS9_1706; dipeptidase D: SerAS9_0888; PepB aminopeptidase: SerAS9_3824.
Glutathione <=> Cys-Gly + 5-Oxoproline (R11861, EC 4.3.2.7). Catalysed by glutathione-specific gamma-glutamylcyclotransferase: SerAS9_3000.
Glutathione => Glutathione disulfide. 2 Glutathione + ROOH <=> Glutathione disulfide + H2O + ROH (R12578, EC 1.11.1.27). Catalysed by glutathione-dependent peroxiredoxin: SerAS9_4870.
NADP+ => NADPH. Isocitrate + NADP+ <=> 2-Oxoglutarate + CO2 + NADPH + H+ (R00267, EC 1.1.1.42). Catalysed by isocitrate dehydrogenase: SerAS9_1976.
NADP+ => NADPH. 6-Phospho-D-gluconate + NADP+ <=> D-Ribulose 5-phosphate + CO2 + NADPH + H+ (R01528, EC 1.1.1.44). Catalysed by 6-phosphogluconate dehydrogenase: SerAS9_1579.
NADP+ => NADPH. beta-D-Glucose 6-phosphate + NADP+ <=> D-Glucono-1,5-lactone 6-phosphate + NADPH + H+ (R02736, EC 1.1.1.363, 1.1.1.49). Catalysed by glucose-6-phosphate 1-dehydrogenase: SerAS9_2860.
L-Ornithine => Putrescine. L-Ornithine <=> Putrescine + CO2 (R00670, EC 4.1.1.17). Catalysed by ornithine decarboxylase: SerAS9_4252.
Putrescine => Spermidine. S-Adenosylmethioninamine + Putrescine <=> 5'-Methylthioadenosine + Spermidine (R01920, EC 2.5.1.16). Catalysed by spermidine synthase: SerAS9_4208.
Cadaverine => Aminopropylcadaverine. S-Adenosylmethioninamine + Cadaverine <=> 5'-Methylthioadenosine + Aminopropylcadaverine (R08359, EC 2.5.1.16). Catalysed by spermidine synthase: SerAS9_4208.

[Modules complete in this genome]
Glutathione biosynthesis, glutamate => glutathione (M00118)
